Glycolysis / Gluconeogenesis - Pseudomonas tolaasii
KEGG pathway ptol00010
Organism: Pseudomonas tolaasii (Prokaryotes > Bacteria > other Gammaproteobacteria > Pseudomonas)
Genes are placed on KEGG's reference pathway by orthology. The organism may not use every step.
Class: Metabolism > Carbohydrate metabolism

Glycolysis is the process of converting glucose into pyruvate and generating small amounts of ATP (energy) and NADH (reducing power). It is a central pathway that produces important precursor metabolites: six-carbon compounds of glucose-6P and fructose-6P and three-carbon compounds of glycerone-P, glyceraldehyde-3P, glycerate-3P, phosphoenolpyruvate, and pyruvate. Acetyl-CoA, another important precursor metabolite, is produced by oxidative decarboxylation of pyruvate. When the enzyme genes of this pathway are examined in completely sequenced genomes, the reaction steps of three-carbon compounds from glycerone-P to pyruvate form a conserved core module, which is found in almost all organisms and which sometimes contains operon structures in bacterial genomes. Gluconeogenesis is a synthesis pathway of glucose from noncarbohydrate precursors. It is essentially a reversal of glycolysis with minor variations of alternative paths.

## Gluconeogenesis, oxaloacetate => fructose-6P (module M00003, complete in this genome)
Step 1: Oxaloacetate => Phosphoenolpyruvate. ATP + Oxaloacetate <=> ADP + Phosphoenolpyruvate + CO2 (R00341, EC 4.1.1.49). Catalysed by phosphoenolpyruvate carboxykinase (ATP): I7845_01315.
Step 2: Phosphoenolpyruvate <=> 2-Phospho-D-glycerate. 2-Phospho-D-glycerate <=> Phosphoenolpyruvate + H2O (R00658, EC 4.2.1.11). Catalysed by enolase 1/2/3: eno (I7845_06415).
Step 3: 2-Phospho-D-glycerate <=> 3-Phospho-D-glycerate (R01518, EC 5.4.2.12). Catalysed by 2,3-bisphosphoglycerate-independent phosphoglycerate mutase: I7845_01745.
Step 4: 3-Phospho-D-glycerate <=> 3-Phospho-D-glyceroyl phosphate. ATP + 3-Phospho-D-glycerate <=> ADP + 3-Phospho-D-glyceroyl phosphate (R01512, EC 2.7.2.3). Catalysed by phosphoglycerate kinase: I7845_26850.
Step 5: 3-Phospho-D-glyceroyl phosphate <=> D-Glyceraldehyde 3-phosphate. D-Glyceraldehyde 3-phosphate + Orthophosphate + NAD+ <=> 3-Phospho-D-glyceroyl phosphate + NADH + H+ (R01061, EC 1.2.1.12). Catalysed by glyceraldehyde 3-phosphate dehydrogenase (phosphorylating): gap (I7845_23340), I7845_07735.
Step 6: D-Glyceraldehyde 3-phosphate <=> Glycerone phosphate (R01015, EC 5.3.1.1). Catalysed by triosephosphate isomerase (TIM): I7845_24800.
Step 7: Glycerone phosphate + D-Glyceraldehyde 3-phosphate <=> D-Fructose 1,6-bisphosphate. D-Fructose 1,6-bisphosphate <=> Glycerone phosphate + D-Glyceraldehyde 3-phosphate (R01068, EC 4.1.2.13). Catalysed by fructose-bisphosphate aldolase, class II: fba (I7845_26835).
Step 8: D-Fructose 1,6-bisphosphate => D-Fructose 6-phosphate. D-Fructose 1,6-bisphosphate + H2O <=> D-Fructose 6-phosphate + Orthophosphate (R00762, EC 3.1.3.11). Catalysed by fructose-1,6-bisphosphatase I: I7845_01830.

## Pyruvate oxidation, pyruvate => acetyl-CoA (module M00307, complete in this genome)
Step 1: Pyruvate + Thiamin diphosphate => 2-(alpha-Hydroxyethyl)thiamine diphosphate. Pyruvate + Thiamin diphosphate <=> 2-(alpha-Hydroxyethyl)thiamine diphosphate + CO2 (R00014, EC 1.2.4.1). Catalysed by pyruvate dehydrogenase E1 component: aceE (I7845_02365), mdeB (I7845_15780).
Step 2: 2-(alpha-Hydroxyethyl)thiamine diphosphate + Enzyme N6-(lipoyl)lysine <=> [Dihydrolipoyllysine-residue acetyltransferase] S-acetyldihydrolipoyllysine + Thiamin diphosphate (R03270, EC 1.2.4.1). Catalysed by pyruvate dehydrogenase E1 component: aceE, mdeB.
Step 3: [Dihydrolipoyllysine-residue acetyltransferase] S-acetyldihydrolipoyllysine <=> Acetyl-CoA + Enzyme N6-(dihydrolipoyl)lysine. Acetyl-CoA + Enzyme N6-(dihydrolipoyl)lysine <=> CoA + [Dihydrolipoyllysine-residue acetyltransferase] S-acetyldihydrolipoyllysine (R02569, EC 2.3.1.12). Catalysed by pyruvate dehydrogenase E2 component (dihydrolipoyllysine-residue acetyltransferase): aceF (I7845_02360).
Alternative to steps 1-3: Pyruvate => Acetyl-CoA. Pyruvate + CoA + NAD+ <=> Acetyl-CoA + CO2 + NADH + H+ (R00209, EC 1.2.1.104). Catalysed by pyruvate dehydrogenase E1 component: aceE, mdeB; dihydrolipoyl dehydrogenase: lpdA (I7845_18705), lpdA (I7845_08885); pyruvate dehydrogenase E2 component (dihydrolipoyllysine-residue acetyltransferase): aceF.
Step 4: Enzyme N6-(dihydrolipoyl)lysine <=> Enzyme N6-(lipoyl)lysine. Enzyme N6-(dihydrolipoyl)lysine + NAD+ <=> Enzyme N6-(lipoyl)lysine + NADH + H+ (R07618, EC 1.8.1.4). Catalysed by dihydrolipoyl dehydrogenase: lpdA.

## Glycolysis (Embden-Meyerhof pathway), glucose => pyruvate (module M00001, partly present)
Step 1: alpha-D-Glucose => alpha-D-Glucose 6-phosphate. ATP + alpha-D-Glucose <=> ADP + alpha-D-Glucose 6-phosphate (R01786, EC 2.7.1.2). Catalysed by glucokinase: I7845_23330.
Step 2: alpha-D-Glucose 6-phosphate <=> D-Fructose 6-phosphate (R13199, EC 5.3.1.9). Catalysed by glucose-6-phosphate isomerase: pgi (I7845_24725).
Step 3: D-Fructose 6-phosphate => D-Fructose 1,6-bisphosphate. Reaction R00756 or R05805. No gene is listed for this step.
Step 4: D-Fructose 1,6-bisphosphate <=> Glycerone phosphate + D-Glyceraldehyde 3-phosphate. Reaction R01068 (fba), as in step 7 of module M00003.
Step 5: Glycerone phosphate <=> D-Glyceraldehyde 3-phosphate. Reaction R01015 (I7845_24800), as in step 6 of module M00003.
Step 6: D-Glyceraldehyde 3-phosphate <=> 3-Phospho-D-glyceroyl phosphate. Reaction R01061 (gap, I7845_07735), as in step 5 of module M00003.
Step 7: 3-Phospho-D-glyceroyl phosphate <=> 3-Phospho-D-glycerate. Reaction R01512 (I7845_26850), as in step 4 of module M00003.
Step 8: 3-Phospho-D-glycerate <=> 2-Phospho-D-glycerate. Reaction R01518 (I7845_01745), as in step 3 of module M00003.
Step 9: 2-Phospho-D-glycerate <=> Phosphoenolpyruvate. Reaction R00658 (eno), as in step 2 of module M00003.
Step 10: Phosphoenolpyruvate => Pyruvate. ATP + Pyruvate <=> ADP + Phosphoenolpyruvate (R00200, EC 2.7.1.40). Catalysed by pyruvate kinase: pyk (I7845_23265), pyk (I7845_08750).

## Further reactions
alpha-D-Glucose <=> beta-D-Glucose (R01602, EC 5.1.3.3). Catalysed by aldose 1-epimerase: I7845_18650.
beta-D-Glucose => beta-D-Glucose 6-phosphate. ATP + beta-D-Glucose <=> ADP + beta-D-Glucose 6-phosphate (R01600, EC 2.7.1.2). Catalysed by glucokinase: I7845_23330.
alpha-D-Glucose 6-phosphate <=> beta-D-Glucose 6-phosphate (R02739, EC 5.1.3.15, 5.3.1.9). Catalysed by glucose-6-phosphate 1-epimerase: I7845_28535; glucose-6-phosphate isomerase: pgi.
alpha-D-Glucose 6-phosphate <=> beta-D-Fructose 6-phosphate (R02740, EC 5.3.1.9). Catalysed by glucose-6-phosphate isomerase: pgi.
D-Glyceraldehyde 3-phosphate => 3-Phospho-D-glycerate. D-Glyceraldehyde 3-phosphate + NADP+ + H2O <=> 3-Phospho-D-glycerate + NADPH + H+ (R01058, EC 1.2.1.9). Catalysed by glyceraldehyde-3-phosphate dehydrogenase (NADP+): I7845_18110.
Pyruvate <=> Phosphoenolpyruvate. ATP + Pyruvate + H2O <=> AMP + Phosphoenolpyruvate + Orthophosphate (R00199, EC 2.7.9.2). Catalysed by pyruvate, water dikinase: ppsA (I7845_21510).
Acetyl-CoA => Acetate. ATP + Acetate + CoA <=> ADP + Acetyl-CoA + Orthophosphate (R00229, EC 6.2.1.13). Catalysed by acetate---CoA ligase (ADP-forming): I7845_10655.
Acetate => Acetyl-CoA. ATP + Acetate + CoA <=> AMP + Diphosphate + Acetyl-CoA (R00235, EC 6.2.1.1). Catalysed by acetyl-CoA synthetase: acs (I7845_22255), acs (I7845_24730), I7845_14220.
Acetaldehyde <=> Acetate. Acetaldehyde + NAD+ + H2O <=> Acetate + NADH + H+ (R00710, EC 1.2.1.3). Catalysed by aldehyde dehydrogenase (NAD+): I7845_09515, I7845_13575.
Acetaldehyde <=> Acetate. Acetaldehyde + NADP+ + H2O <=> Acetate + NADPH + H+ (R00711, EC 1.2.1.-). Catalysed by aldehyde dehydrogenase: I7845_25540.
Ethanol <=> Acetaldehyde. Ethanol + NADP+ <=> Acetaldehyde + NADPH + H+ (R00746, EC 1.1.1.2). Catalysed by alcohol dehydrogenase (NADP+): I7845_21815.
Ethanol <=> Acetaldehyde. Ethanol + NAD+ <=> Acetaldehyde + NADH + H+ (R00754, EC 1.1.1.1). Catalysed by S-(hydroxymethyl)glutathione dehydrogenase / alcohol dehydrogenase: I7845_06435; alcohol dehydrogenase: yiaY (I7845_06990).
D-Glucose 1-phosphate <=> alpha-D-Glucose 6-phosphate (R00959, EC 5.4.2.2). Catalysed by phosphoglucomutase: I7845_15375; phosphomannomutase / phosphoglucomutase: I7845_28220.
Ethanol => Acetaldehyde. Ethanol + Ubiquinone <=> Acetaldehyde + Ubiquinol (R09479, EC 1.1.5.5). Catalysed by alcohol dehydrogenase (quinone), cytochrome c subunit: I7845_00270, I7845_11015.

## Compounds on the reference map, across all species
Pyruvate; Acetyl-CoA; D-Glucose; Acetate; Oxaloacetate; Thiamin diphosphate; Phosphoenolpyruvate; Acetaldehyde; D-Fructose 6-phosphate; D-Glucose 1-phosphate; Glycerone phosphate; D-Glyceraldehyde 3-phosphate; (S)-Lactate; 3-Phospho-D-glycerate; beta-D-Glucose; 3-Phospho-D-glyceroyl phosphate; alpha-D-Glucose; D-Fructose 1,6-bisphosphate; Ethanol; 2-Phospho-D-glycerate; alpha-D-Glucose 6-phosphate; 2,3-Bisphospho-D-glycerate; beta-D-Glucose 6-phosphate; Salicin; 2-(alpha-Hydroxyethyl)thiamine diphosphate; Arbutin; Arbutin 6-phosphate; Salicin 6-phosphate; Enzyme N6-(lipoyl)lysine; Enzyme N6-(dihydrolipoyl)lysine; [Dihydrolipoyllysine-residue acetyltransferase] S-acetyldihydrolipoyllysine

## Modules complete in this genome
Glycolysis, core module involving three-carbon compounds (M00002)
Gluconeogenesis, oxaloacetate => fructose-6P (M00003)
Pyruvate oxidation, pyruvate => acetyl-CoA (M00307)

## Related pathways
Citrate cycle (TCA cycle); Pentose phosphate pathway; Starch and sucrose metabolism; Pyruvate metabolism; Propanoate metabolism; Carbon fixation by Calvin cycle
